AGORA2 Bacillus cereus subsp cytotoxis NVH 391 98: Glycine, serine, alanine, and threonine metabolism
Organism: Bacillus cereus subsp cytotoxis NVH 391 98
23 reactions and 30 genes.

1. aspartate kinase, irreversible (ASPKi)
   L-aspartate + ATP → 4-Phospho-L-aspartate + ADP  (cytosol)
   Genes: 315749.4.1462.peg or 315749.4.2517.peg

2. aspartate-semialdehyde dehydrogenase (ASAD), EC 1.2.1.11
   L-Aspartate 4-semialdehyde + NADP+ + phosphate ⇌ 4-Phospho-L-aspartate + H+ + NADPH  (cytosol)
   Genes: 315749.4.2518_2.peg

3. choline dehydrogenase (CHOLD), EC 1.1.1.-, 1.1.1.1
   Choline + NAD+ → betaine aldehyde + H+ + NADH  (cytosol)
   Genes: adhP [BCER98_RS04315] or BCER98_RS08395 [WP_012094093.1] or BCER98_RS09915 [WP_012094406.1] or BCER98_RS07755 [WP_012093967.1] or BCER98_RS08485 [WP_041809664.1]

4. betaine-aldehyde dehydrogenase (BETALDHx), EC 1.2.1.8
   betaine aldehyde + H2O + NAD+ → glycine betaine + 2 H+ + NADH  (cytosol)
   Genes: betB [BCER98_RS07750]

5. betaine-aldehyde dehydrogenase (BETALDHy), EC 1.2.1.8
   betaine aldehyde + H2O + NADP+ → glycine betaine + 2 H+ + NADPH  (cytosol)
   Genes: betB [BCER98_RS07750]

6. glycerate dehydrogenase (GLYD), EC 1.1.1.29
   H+ + 3-hydroxypyruvate + NADH ⇌ D-glycerate + NAD+  (cytosol)
   Genes: (BCER98_RS17785 or BCER98_RS06135) or (BCER98_RS17785 or BCER98_RS06135) or (BCER98_RS06135 or BCER98_RS17785)

7. Glycerate dehydrogenase (NADP) (GLYDy), EC 1.1.1.79, 1.1.1.81
   H+ + 3-hydroxypyruvate + NADPH ⇌ D-glycerate + NADP+  (cytosol)
   Genes: (BCER98_RS06135 or BCER98_RS17785) or (BCER98_RS06135 or BCER98_RS17785)

8. homoserine dehydrogenase (NADH) (HSDx), EC 1.1.1.3
   L-homoserine + NAD+ ⇌ L-Aspartate 4-semialdehyde + H+ + NADH  (cytosol)
   Genes: 315749.4.1532.peg or 315749.4.3996.peg

9. homoserine dehydrogenase (NADPH) (HSDy), EC 1.1.1.3
   L-homoserine + NADP+ ⇌ L-Aspartate 4-semialdehyde + H+ + NADPH  (cytosol)
   Genes: 315749.4.1532.peg or 315749.4.3996.peg

10. homoserine kinase (HSK), EC 2.7.1.39
   ATP + L-homoserine → ADP + H+ + O-phosphonato-L-homoserine(2-)  (cytosol)
   Genes: 315749.4.1534_6.peg

11. Threonine Synthase (THRS), EC 4.2.3.1
   H2O + O-phosphonato-L-homoserine(2-) → phosphate + L-threonine  (cytosol)
   Genes: 315749.4.1533.peg

12. L-threonine dehydrogenase (THRD), EC 1.1.1.103
   NAD+ + L-threonine → L-2-amino-3-oxobutanoic acid + H+ + NADH  (cytosol)
   Genes: 315749.4.548.peg

13. glycine C-acetyltransferase (GLYAT), EC 2.3.1.29
   Acetyl-CoA + Glycine ⇌ L-2-amino-3-oxobutanoic acid + CoA  (cytosol)
   Genes: 315749.4.547_4.peg

14. L-Threonine Deaminase (THRD_L), EC 4.3.1.19
   L-threonine → 2-Oxobutanoate + Ammonium  (cytosol)
   Genes: 315749.4.1480_3.peg

15. 3-Phospho-D-glycerateNAD+ 2-oxidoreductase (PGCDr), EC 1.1.1.95
   3-Phospho-D-glycerate + NAD+ ⇌ 3-phosphonatooxypyruvate(3-) + H+ + NADH  (cytosol)
   Genes: 315749.4.2143.peg

16. Phosphoserine Transaminase (PSERT), EC 2.6.1.52
   3-phosphonatooxypyruvate(3-) + L-glutamate → 2-Oxoglutarate + O-Phospho-L-serine  (cytosol)
   Genes: 315749.4.2144_2.peg

17. Phosphoserine Phosphatase (L-Serine) (PSP_L), EC 3.1.3.3
   H2O + O-Phospho-L-serine → phosphate + L-serine  (cytosol)
   Genes: 315749.4.1013_4.peg or 315749.4.4067_4.peg

18. L-Serine hydro-lyase (adding homocysteine) (CYSTS2)
   Hydrogen sulfide + L-serine → L-cysteine + H2O  (cytosol)
   Genes: BCER98_RS15560

19. Glycine Hydroxymethyltransferase, Reversible (GHMT2r), EC 2.1.2.1
   L-serine + 5,6,7,8-Tetrahydrofolate ⇌ Glycine + H2O + 5,10-Methylenetetrahydrofolate  (cytosol)
   Genes: 315749.4.3911.peg

20. glycine-cleavage complex (GCCa), EC 1.4.4.2
   Glycine + H+ + Lipoylprotein → S-Aminomethyldihydrolipoylprotein + CO2  (cytosol)
   Genes: gcvPB [BCER98_RS14710] or gcvPA [BCER98_RS14715]

21. glycine cleavage complex (GCCb), EC 2.1.2.10
   S-Aminomethyldihydrolipoylprotein + 5,6,7,8-Tetrahydrofolate → Dihydrolipolprotein + 5,10-Methylenetetrahydrofolate + Ammonium  (cytosol)
   Genes: (gcvT [BCER98_RS14720] and gcvH [BCER98_RS18140]) or (purN [WP_011983398.1] or purN [BCER98_RS01695])

22. glycine-cleavage complex (GCCc), EC 1.8.1.4
   Dihydrolipolprotein + NAD+ → H+ + Lipoylprotein + NADH  (cytosol)
   Genes: (gcvH [BCER98_RS18140] and unknown gene) or (gcvH [BCER98_RS18140] and gcvPA [BCER98_RS14715] and gcvPB [BCER98_RS14710])

23. d_Serine deaminase (SERD_D), EC 4.3.1.18
   D-serine → Ammonium + Pyruvate  (cytosol)
   Genes: BCER98_RS10340 [WP_048724439.1] or BCER98_RS10340

Genes: 315749.4.2518_2.peg, 315749.4.1462.peg, 315749.4.2517.peg, betB, adhP, BCER98_RS08395, BCER98_RS09915, BCER98_RS07755, BCER98_RS08485, BCER98_RS15560, gcvPB, gcvPA, gcvT, gcvH, purN, 315749.4.3911.peg, 315749.4.547_4.peg, BCER98_RS17785, BCER98_RS06135, 315749.4.1532.peg, 315749.4.3996.peg, 315749.4.1534_6.peg, 315749.4.2143.peg, 315749.4.2144_2.peg, 315749.4.1013_4.peg, 315749.4.4067_4.peg, BCER98_RS10340, 315749.4.548.peg, 315749.4.1480_3.peg, 315749.4.1533.peg